Biotin biosynthesis in Methanocaldococcus bathoardescens

Class: Cofactor biosynthesis. Proteins placed by automatic annotation (unreviewed entries).

Sub-pathway: 7,8-diaminononanoate from 8-amino-7-oxononanoate (SAM route)
Step 1 of 1: adenosylmethionine--8-amino-7-oxononanoate transaminase (EC 2.6.1.62). Genes: bioA (JH146_0326, A0A076LAG3)
  (8S)-8-amino-7-oxononanoate + S-adenosyl-L-methionine = S-adenosyl-4-methylsulfanyl-2-oxobutanoate + (7R,8S)-7,8-diammoniononanoate [RHEA:16861]

Sub-pathway: biotin from 7,8-diaminononanoate
Step 1 of 2: dethiobiotin synthase (EC 6.3.3.3). Genes: bioD (JH146_0327, A0A076LEE9)
  (7R,8S)-7,8-diammoniononanoate + CO2 + ATP = (4R,5S)-dethiobiotin + ADP + phosphate + 3 H(+) [RHEA:15805]
Step 2 of 2: biotin synthase (EC 2.8.1.6). Genes: bioB (JH146_0146, A0A076LDY0)
  (4R,5S)-dethiobiotin + (sulfur carrier)-SH + 2 reduced [2Fe-2S]-[ferredoxin] + 2 S-adenosyl-L-methionine = (sulfur carrier)-H + biotin + 2 5'-deoxyadenosine + 2 L-methionine + 2 oxidized [2Fe-2S]-[ferredoxin] [RHEA:22060]

Not placed at a step:
Member: 8-amino-7-oxononanoate synthase (EC 2.3.1.47). Genes: JH146_0328 (A0A076LFF0)
  6-carboxyhexanoyl-[ACP] + L-alanine + H(+) = (8S)-8-amino-7-oxononanoate + holo-[ACP] + CO2 [RHEA:42288]
